One carbon pool by folate - Anopheles merus
KEGG pathway amer00670
Organism: Anopheles merus (Eukaryotes > Animals > Insects > Diptera)
Derived from the reference map by orthology, which does not show that the pathway is active here.
Only part of this genome's gene assignments is listed here.
Class: Metabolism > Metabolism of cofactors and vitamins

Cysteine biosynthesis, homocysteine + serine => cysteine (module M00338, complete in this genome)
Step 1: L-Serine + L-Homocysteine => L-Cystathionine. L-Serine + L-Homocysteine <=> L-Cystathionine + H2O (R01290, EC 4.2.1.22). Catalysed by cystathionine beta-synthase: 121590415.
Step 2: L-Cystathionine => L-Cysteine. L-Cystathionine + H2O <=> L-Cysteine + Ammonia + 2-Oxobutanoate (R01001, EC 4.4.1.1). Catalysed by cystathionine gamma-lyase: Cth (121598829).

C1-unit interconversion, eukaryotes (module M00141, partly present)
Step 1: Tetrahydrofolate <=> 5,10-Methylenetetrahydrofolate. 5,10-Methylenetetrahydrofolate + Glycine + H2O <=> Tetrahydrofolate + L-Serine (R00945, EC 2.1.2.1). Catalysed by glycine hydroxymethyltransferase: Shmt (121601232).
Step 2: 5,10-Methylenetetrahydrofolate <=> 5,10-Methenyltetrahydrofolate. 5,10-Methylenetetrahydrofolate + NAD+ <=> 5,10-Methenyltetrahydrofolate + NADH (R01218, EC 1.5.1.15). Catalysed by methylenetetrahydrofolate dehydrogenase(NAD+) / 5,10-methenyltetrahydrofolate cyclohydrolase: Nmdmc (121592021).
Step 3: 5,10-Methenyltetrahydrofolate <=> 10-Formyltetrahydrofolate. 5,10-Methenyltetrahydrofolate + H2O <=> 10-Formyltetrahydrofolate + H+ (R01655, EC 3.5.4.9). Catalysed by methylenetetrahydrofolate dehydrogenase(NAD+) / 5,10-methenyltetrahydrofolate cyclohydrolase: Nmdmc.
Step 4: 10-Formyltetrahydrofolate <=> Tetrahydrofolate. Reaction R00943.

Further reactions
* Sarcosine => Glycine. Sarcosine + Tetrahydrofolate + Electron-transferring flavoprotein <=> Glycine + 5,10-Methylenetetrahydrofolate + Reduced electron-transferring flavoprotein (R00611, EC 1.5.8.3). Catalysed by sarcosine dehydrogenase: Sardh (121591818).
* Betaine aldehyde => Betaine. Betaine aldehyde + NAD+ + H2O <=> Betaine + NADH + 2 H+ (R02565, EC 1.2.1.8). Catalysed by aldehyde dehydrogenase family 7 member A1: Aldh7A1 (121588383).
* Betaine aldehyde => Betaine. Betaine aldehyde + NADP+ + H2O <=> Betaine + NADPH + 2 H+ (R02566, EC 1.2.1.8). Catalysed by aldehyde dehydrogenase family 7 member A1: Aldh7A1.
* L-Methionine => S-Adenosyl-L-methionine. Orthophosphate + Diphosphate + S-Adenosyl-L-methionine <=> ATP + L-Methionine + H2O (R00177, EC 2.5.1.6). Catalysed by S-adenosylmethionine synthetase: Sam-S (121597918).
* Tetrahydrofolate <=> 5,10-Methylenetetrahydrofolate. [Protein]-S8-aminomethyldihydrolipoyllysine + Tetrahydrofolate <=> Dihydrolipoylprotein + 5,10-Methylenetetrahydrofolate + Ammonia (R04125, EC 2.1.2.10). Catalysed by glycine cleavage system T protein (aminomethyltransferase): 121589804.
* 5,10-Methylenetetrahydrofolate <=> Dihydrofolate. dUMP + 5,10-Methylenetetrahydrofolate <=> Dihydrofolate + dTMP (R02101, EC 2.1.1.45). Catalysed by thymidylate synthase: 121598216.
* 5,10-Methenyltetrahydrofolate => Folinic acid. Folinic acid <=> 5,10-Methenyltetrahydrofolate + H2O (R02300, EC 2.1.2.10). Catalysed by glycine cleavage system T protein (aminomethyltransferase): 121589804.
* Folinic acid => 5,10-Methenyltetrahydrofolate. ATP + Folinic acid + H+ <=> ADP + Orthophosphate + 5,10-Methenyltetrahydrofolate (R02301, EC 6.3.3.2). Catalysed by 5-formyltetrahydrofolate cyclo-ligase: Mthfs (121594673).
* 5,10-Methenyltetrahydrofolate => Tetrahydrofolate. 5'-Phosphoribosylglycinamide + 5,10-Methenyltetrahydrofolate + H2O <=> 5'-Phosphoribosyl-N-formylglycinamide + Tetrahydrofolate (R04326, EC 2.1.2.2). Catalysed by phosphoribosylamine--glycine ligase / phosphoribosylglycinamide formyltransferase / phosphoribosylformylglycinamidine cyclo-ligase: Gart (121596657).
* 10-Formyltetrahydrofolate <=> Tetrahydrofolate. 10-Formyltetrahydrofolate + 5'-Phosphoribosylglycinamide <=> Tetrahydrofolate + 5'-Phosphoribosyl-N-formylglycinamide (R04325, EC 2.1.2.2). Catalysed by phosphoribosylamine--glycine ligase / phosphoribosylglycinamide formyltransferase / phosphoribosylformylglycinamidine cyclo-ligase: Gart.
* 10-Formyltetrahydrofolate <=> Tetrahydrofolate. 10-Formyltetrahydrofolate + 1-(5'-Phosphoribosyl)-5-amino-4-imidazolecarboxamide <=> Tetrahydrofolate + 1-(5'-Phosphoribosyl)-5-formamido-4-imidazolecarboxamide (R04560, EC 2.1.2.3). Catalysed by phosphoribosylaminoimidazolecarboxamide formyltransferase / IMP cyclohydrolase: 121601725.
* Glycine + S-Adenosyl-L-methionine => Sarcosine + S-Adenosyl-L-homocysteine. S-Adenosyl-L-methionine + Glycine <=> S-Adenosyl-L-homocysteine + Sarcosine (R00367, EC 2.1.1.20). Catalysed by glycine N-methyltransferase: 121588250.
* L-Homocysteine => L-Methionine. S-Methyl-L-methionine + L-Homocysteine <=> 2 L-Methionine (R11063, EC 2.1.1.10). Catalysed by homocysteine S-methyltransferase: 121596791.

Other genes on the map
* 121589393: glycine dehydrogenase (decarboxylating), mitochondrial [K00281; EC 1.4.4.2]
* 121600655: dihydrolipoyl dehydrogenase, mitochondrial [K00382; EC 1.8.1.4]
* ppl (121594408): glycine cleavage system H protein [K02437]

Modules complete in this genome
* Cysteine biosynthesis, homocysteine + serine => cysteine (M00338)
* Glycine cleavage system (M00621)
